Heme O biosynthesis in Marisediminicola antarctica

Class: Porphyrin-containing compound metabolism. Proteins placed by automatic annotation (unreviewed entries).

Sub-pathway: heme O from protoheme
Step 1 of 1: heme o synthase (EC 2.5.1.141). Genes: ctaB (BHD05_10695, A0A7L5AJ02)
  heme b + (2E,6E)-farnesyl diphosphate + H2O = Fe(II)-heme o + diphosphate [RHEA:28070]
